A KEGG organism pathway
Organism: Melampsora larici-populina (Eukaryotes > Fungi > Basidiomycetes > Pucciniomycetes)
Derived from the reference map by orthology, which does not show that the pathway is active here.

[Reaction sequence 1 (genes listed for only part of it)]
1. 1-Phosphatidyl-D-myo-inositol => 1-Phosphatidyl-1D-myo-inositol 4-phosphate. ATP + 1-Phosphatidyl-D-myo-inositol <=> ADP + 1-Phosphatidyl-1D-myo-inositol 4-phosphate (R03361, EC 2.7.1.67). Catalysed by phosphatidylinositol 4-kinase A: MELLADRAFT_42408; phosphatidylinositol 4-kinase type 2: MELLADRAFT_47121; phosphatidylinositol 4-kinase B: MELLADRAFT_92333.
2. 1-Phosphatidyl-1D-myo-inositol 4-phosphate => 1-Phosphatidyl-D-myo-inositol 4,5-bisphosphate. ATP + 1-Phosphatidyl-1D-myo-inositol 4-phosphate <=> ADP + 1-Phosphatidyl-D-myo-inositol 4,5-bisphosphate (R03469, EC 2.7.1.68). Catalysed by 1-phosphatidylinositol-4-phosphate 5-kinase: MELLADRAFT_46552.
3. 1-Phosphatidyl-D-myo-inositol 4,5-bisphosphate => D-myo-Inositol 1,4,5-trisphosphate. 1-Phosphatidyl-D-myo-inositol 4,5-bisphosphate + H2O <=> D-myo-Inositol 1,4,5-trisphosphate + 1,2-Diacyl-sn-glycerol (R03435, EC 3.1.4.11). Catalysed by phosphatidylinositol phospholipase C, delta: MELLADRAFT_112249.
4. D-myo-Inositol 1,4,5-trisphosphate => 1D-myo-Inositol 1,3,4,5-tetrakisphosphate. Reaction R03433. No gene is listed for this step.

[Reaction sequence 2 (genes listed for only part of it)]
1. 1D-myo-Inositol 1,3,4-trisphosphate => 1D-myo-Inositol 1,3,4,6-tetrakisphosphate. Reaction R03429. No gene is listed for this step.
2. 1D-myo-Inositol 1,3,4,6-tetrakisphosphate => 1D-myo-Inositol 1,3,4,5,6-pentakisphosphate. ATP + 1D-myo-Inositol 1,3,4,6-tetrakisphosphate <=> ADP + 1D-myo-Inositol 1,3,4,5,6-pentakisphosphate (R03478, EC 2.7.1.140). Catalysed by inositol-polyphosphate multikinase: MELLADRAFT_71264.
3. 1D-myo-Inositol 1,3,4,5,6-pentakisphosphate => Phytic acid. Phytic acid + ADP <=> 1D-myo-Inositol 1,3,4,5,6-pentakisphosphate + ATP (R05202, EC 2.7.1.158). Catalysed by inositol-pentakisphosphate 2-kinase: MELLADRAFT_114988.

[Further reactions]
1D-myo-Inositol 3-phosphate => myo-Inositol. 1D-myo-Inositol 3-phosphate + H2O <=> myo-Inositol + Orthophosphate (R01187, EC 3.1.3.25). Catalysed by myo-inositol-1(or 4)-monophosphatase: MELLADRAFT_39285.
1-Phosphatidyl-D-myo-inositol => Inositol 1-phosphate. 1-Phosphatidyl-D-myo-inositol + H2O <=> Inositol 1-phosphate + 1,2-Diacyl-sn-glycerol (R03332, EC 3.1.4.11, 4.6.1.13). Catalysed by 1-phosphatidylinositol phosphodiesterase: MELLADRAFT_116429, MELLADRAFT_84419; phosphatidylinositol phospholipase C, delta: MELLADRAFT_112249.
Inositol 1-phosphate => myo-Inositol. Inositol 1-phosphate + H2O <=> myo-Inositol + Orthophosphate (R01185, EC 3.1.3.25). Catalysed by myo-inositol-1(or 4)-monophosphatase: MELLADRAFT_39285.
3-Oxopropanoate => Acetyl-CoA. 3-Oxopropanoate + CoA + NAD+ <=> Acetyl-CoA + CO2 + NADH + H+ (R00705, EC 1.2.1.18, 1.2.1.27). Catalysed by malonate-semialdehyde dehydrogenase (acetylating) / methylmalonate-semialdehyde dehydrogenase: MELLADRAFT_46521.
3-Oxopropanoate => Acetyl-CoA. 3-Oxopropanoate + CoA + NADP+ <=> Acetyl-CoA + CO2 + NADPH + H+ (R00706, EC 1.2.1.18). Catalysed by malonate-semialdehyde dehydrogenase (acetylating) / methylmalonate-semialdehyde dehydrogenase: MELLADRAFT_46521.
Glycerone phosphate => D-Glyceraldehyde 3-phosphate. D-Glyceraldehyde 3-phosphate <=> Glycerone phosphate (R01015, EC 5.3.1.1). Catalysed by triosephosphate isomerase (TIM): MELLADRAFT_85707.
myo-Inositol => D-Glucuronate. myo-Inositol + Oxygen <=> D-Glucuronate + H2O (R01184, EC 1.13.99.1). Catalysed by inositol oxygenase: MELLADRAFT_109435.
myo-Inositol => 1-Phosphatidyl-D-myo-inositol. CDP-diacylglycerol + myo-Inositol <=> CMP + 1-Phosphatidyl-D-myo-inositol (R01802, EC 2.7.8.11). Catalysed by CDP-diacylglycerol--inositol 3-phosphatidyltransferase: MELLADRAFT_32625.
1-Phosphatidyl-D-myo-inositol => 1-Phosphatidyl-1D-myo-inositol 3-phosphate. ATP + 1-Phosphatidyl-D-myo-inositol <=> ADP + 1-Phosphatidyl-1D-myo-inositol 3-phosphate (R03362, EC 2.7.1.137). Catalysed by phosphatidylinositol 3-kinase: MELLADRAFT_33067.
1-Phosphatidyl-1D-myo-inositol 3-phosphate => 1-Phosphatidyl-D-myo-inositol. 1-Phosphatidyl-1D-myo-inositol 3-phosphate + H2O <=> 1-Phosphatidyl-D-myo-inositol + Orthophosphate (R03363, EC 3.1.3.67). Catalysed by phosphatidylinositol-3,4,5-trisphosphate 3-phosphatase and dual-specificity protein phosphatase PTEN: MELLADRAFT_118380.
Phosphatidylinositol-3,4,5-trisphosphate => 1-Phosphatidyl-D-myo-inositol 4,5-bisphosphate. Phosphatidylinositol-3,4,5-trisphosphate + H2O <=> 1-Phosphatidyl-D-myo-inositol 4,5-bisphosphate + Orthophosphate (R04513, EC 3.1.3.67). Catalysed by phosphatidylinositol-3,4,5-trisphosphate 3-phosphatase and dual-specificity protein phosphatase PTEN: MELLADRAFT_118380.
1-Phosphatidyl-D-myo-inositol 4,5-bisphosphate => 1-Phosphatidyl-1D-myo-inositol 4-phosphate. 1-Phosphatidyl-D-myo-inositol 4,5-bisphosphate + H2O <=> 1-Phosphatidyl-1D-myo-inositol 4-phosphate + Orthophosphate (R04404, EC 3.1.3.36). Catalysed by inositol polyphosphate 5-phosphatase INPP5B/F: MELLADRAFT_105817; synaptojanin: MELLADRAFT_38694.
1-Phosphatidyl-1D-myo-inositol 3-phosphate => 1-Phosphatidyl-1D-myo-inositol 3,5-bisphosphate. ATP + 1-Phosphatidyl-1D-myo-inositol 3-phosphate <=> ADP + 1-Phosphatidyl-1D-myo-inositol 3,5-bisphosphate (R05802, EC 2.7.1.150). Catalysed by 1-phosphatidylinositol-3-phosphate 5-kinase: MELLADRAFT_116024.
1-Phosphatidyl-1D-myo-inositol 3,5-bisphosphate => 1-Phosphatidyl-1D-myo-inositol 5-phosphate. 1-Phosphatidyl-1D-myo-inositol 3,5-bisphosphate + H2O <=> 1-Phosphatidyl-1D-myo-inositol 5-phosphate + Orthophosphate (R10928, EC 3.1.3.95). Catalysed by myotubularin-related protein 6/7/8: MELLADRAFT_40285.
Phosphatidylinositol-3,4,5-trisphosphate => 1-Phosphatidyl-1D-myo-inositol 3,4-bisphosphate. Phosphatidylinositol-3,4,5-trisphosphate + H2O <=> 1-Phosphatidyl-1D-myo-inositol 3,4-bisphosphate + Orthophosphate (R09827, EC 3.1.3.36). Catalysed by inositol polyphosphate 5-phosphatase INPP5B/F: MELLADRAFT_105817; synaptojanin: MELLADRAFT_38694.
1-Phosphatidyl-1D-myo-inositol 3,5-bisphosphate => 1-Phosphatidyl-1D-myo-inositol 3-phosphate. 1-Phosphatidyl-1D-myo-inositol 3,5-bisphosphate + H2O <=> 1-Phosphatidyl-1D-myo-inositol 3-phosphate + Orthophosphate (R12124, EC 3.1.3.-). Catalysed by phosphatidylinositol 3,5-bisphosphate 5-phosphatase: MELLADRAFT_22840.
1-Phosphatidyl-1D-myo-inositol 4-phosphate => 1-Phosphatidyl-D-myo-inositol. 1-Phosphatidyl-1D-myo-inositol 4-phosphate + H2O <=> 1-Phosphatidyl-D-myo-inositol + Orthophosphate (R11680, EC 3.1.3.-). Catalysed by phosphatidylinositol 4-phosphatase: MELLADRAFT_79596; phosphatidylinositol 4-phosphatase: MELLADRAFT_87169.
myo-Inositol 4-phosphate => myo-Inositol. myo-Inositol 4-phosphate + H2O <=> myo-Inositol + Orthophosphate (R01186, EC 3.1.3.25). Catalysed by myo-inositol-1(or 4)-monophosphatase: MELLADRAFT_39285.
D-myo-Inositol 1,4,5-trisphosphate => 1D-myo-Inositol 1,4,5,6-tetrakisphosphate. ATP + D-myo-Inositol 1,4,5-trisphosphate <=> ADP + 1D-myo-Inositol 1,4,5,6-tetrakisphosphate (R05800, EC 2.7.1.151). Catalysed by inositol-polyphosphate multikinase: MELLADRAFT_71264.
1D-myo-Inositol 1,4,5,6-tetrakisphosphate => 1D-myo-Inositol 1,3,4,5,6-pentakisphosphate. ATP + 1D-myo-Inositol 1,4,5,6-tetrakisphosphate <=> ADP + 1D-myo-Inositol 1,3,4,5,6-pentakisphosphate (R05801, EC 2.7.1.151). Catalysed by inositol-polyphosphate multikinase: MELLADRAFT_71264.
Phytic acid => 1-Diphosinositol pentakisphosphate. ATP + Phytic acid <=> ADP + 1-Diphosinositol pentakisphosphate (R05799, EC 2.7.4.24). Catalysed by inositol-hexakisphosphate/diphosphoinositol-pentakisphosphate 1-kinase: MELLADRAFT_44124.
5-PP-InsP5 => 1D-myo-Inositol 1,5-bis(diphosphate) 2,3,4,6-tetrakisphosphate. ATP + 5-PP-InsP5 <=> ADP + 1D-myo-Inositol 1,5-bis(diphosphate) 2,3,4,6-tetrakisphosphate (R08964, EC 2.7.4.24). Catalysed by inositol-hexakisphosphate/diphosphoinositol-pentakisphosphate 1-kinase: MELLADRAFT_44124.
D-Glucose 6-phosphate <=> 1D-myo-Inositol 3-phosphate (R07324, EC 5.5.1.4). Catalysed by myo-inositol-1-phosphate synthase: MELLADRAFT_70484.

[Compounds on the reference map, across all species]
Acetyl-CoA; D-Glucose 6-phosphate; Glycerone phosphate; D-Glyceraldehyde 3-phosphate; myo-Inositol; D-Glucuronate; 3-Oxopropanoate; D-Tagaturonate; 1,2-Diacyl-sn-glycerol; 2,4,6/3,5-Pentahydroxycyclohexanone; Inositol 1-phosphate; 1-Phosphatidyl-D-myo-inositol; Phytic acid; 1D-myo-Inositol 1,4-bisphosphate; 1D-myo-Inositol 1,3,4-trisphosphate; D-myo-Inositol 1,4,5-trisphosphate; 1D-myo-Inositol 1,3,4,5-tetrakisphosphate; 1-Phosphatidyl-1D-myo-inositol 4-phosphate; 1D-myo-Inositol 1,3,4,5,6-pentakisphosphate; myo-Inositol 4-phosphate; D-Bornesitol; L-Bornesitol; 1D-myo-Inositol 3-phosphate; D-myo-Inositol 1,3-bisphosphate; D-myo-Inositol 3,4-bisphosphate; 3D-3,5/4-Trihydroxycyclohexane-1,2-dione; 1D-myo-Inositol 1,3,4,6-tetrakisphosphate; 1D-myo-Inositol 3,4,5,6-tetrakisphosphate; 1-Phosphatidyl-1D-myo-inositol 3-phosphate; D-myo-Inositol 1,2,4,5,6-pentakisphosphate; Inositol 1,2,3,5,6-pentakisphosphate; 1-Phosphatidyl-D-myo-inositol 4,5-bisphosphate; Phosphatidylinositol-3,4,5-trisphosphate; scyllo-Inositol; 2-Deoxy-5-keto-D-gluconic acid; 2-Deoxy-5-keto-D-gluconic acid 6-phosphate; 1-Phosphatidyl-1D-myo-inositol 3,4-bisphosphate; 1D-myo-Inositol 1,4,5,6-tetrakisphosphate; 1-Phosphatidyl-1D-myo-inositol 3,5-bisphosphate; 1-Phosphatidyl-1D-myo-inositol 5-phosphate; 5-Deoxy-D-glucuronate; CDP-1L-myo-inositol; Bis(1L-myo-inositol)-3,1'-phosphate 1-phosphate; 1D-chiro-Inositol; 1-Keto-D-chiro-inositol; 3-Dehydro-scyllo-inosose; 5-Dehydro-L-gluconate

Name of this pathway: Inositol phosphate metabolism - Melampsora larici-populina
KEGG pathway mlr00562
Class: Metabolism > Carbohydrate metabolism

[Related pathways]
Glycolysis / Gluconeogenesis; Citrate cycle (TCA cycle); Pentose and glucuronate interconversions; Glycerophospholipid metabolism
